# Arginine biosynthesis - Olsenella uli
KEGG pathway ols00220
Organism: Olsenella uli (Prokaryotes > Bacteria > Actinomycetota > Olsenella)
The steps and any description are KEGG's general ones. This genome's genes are matched to them by orthology.
Class: Metabolism > Amino acid metabolism

Arginine biosynthesis, ornithine => arginine (module M00844, complete in this genome)
(1) Carbamoyl phosphate + L-Ornithine => L-Citrulline. Carbamoyl phosphate + L-Ornithine <=> Orthophosphate + L-Citrulline (R01398, EC 2.1.3.3). Catalysed by ornithine carbamoyltransferase: Olsu_0837.
(2) L-Citrulline + L-Aspartate => N-(L-Arginino)succinate. ATP + L-Citrulline + L-Aspartate <=> AMP + Diphosphate + N-(L-Arginino)succinate (R01954, EC 6.3.4.5). Catalysed by argininosuccinate synthase: Olsu_1767.
(3) N-(L-Arginino)succinate => L-Arginine + Fumarate. N-(L-Arginino)succinate <=> Fumarate + L-Arginine (R01086, EC 4.3.2.1). Catalysed by argininosuccinate lyase: Olsu_1766.

Further reactions
* Ammonia => L-Glutamine. ATP + L-Glutamate + Ammonia <=> ADP + Orthophosphate + L-Glutamine (R00253, EC 6.3.1.2). Catalysed by glutamine synthetase: Olsu_1333, Olsu_1347.
* Ammonia <=> Carbamoyl phosphate. ATP + Ammonia + HCO3- <=> ADP + Carbamoyl phosphate + H2O (R00150, EC 2.7.2.2). Catalysed by carbamate kinase: Olsu_1748.
* L-Glutamate <=> Ammonia. L-Glutamate + NADP+ + H2O <=> 2-Oxoglutarate + Ammonia + NADPH + H+ (R00248, EC 1.4.1.4). Catalysed by glutamate dehydrogenase (NADP+): Olsu_0780.
* L-Arginine <=> L-Citrulline. L-Arginine + H2O <=> L-Citrulline + Ammonia (R00552, EC 3.5.3.6). Catalysed by arginine deiminase: Olsu_0836.
* 2-Oxoglutarate => L-Glutamate. L-Alanine + 2-Oxoglutarate <=> Pyruvate + L-Glutamate (R00258, EC 2.6.1.2). Catalysed by alanine-synthesizing transaminase: Olsu_1197.
* 2-Oxoglutarate => L-Glutamate. L-Aspartate + 2-Oxoglutarate <=> Oxaloacetate + L-Glutamate (R00355, EC 2.6.1.1). Catalysed by aspartate aminotransferase: Olsu_0095.

Modules complete in this genome
* Arginine biosynthesis, ornithine => arginine (M00844)
